# Enterobacter pseudoroggenkampii GVv1

Carbohydrate-active enzymes of this genome, by CAZy family (locus or protein name [GenBank protein]).
Taxonomy ID: 2996112
Lineage: cellular organisms; Bacteria; Pseudomonadati; Pseudomonadota; Gammaproteobacteria; Enterobacterales; Enterobacteriaceae; Enterobacter
Glycoside Hydrolases (GH) in 75 proteins; GlycosylTransferases (GT) in 45 proteins; Carbohydrate Esterases (CE) in 7 proteins; Carbohydrate-Binding Modules (CBM) in 12 proteins

GH1 (7): GVv1_44800 [BFT83688.1]; GVv1_36900 [BFT82898.1]; GVv1_33840 [BFT82592.1]; GVv1_12970 [BFT80505.1]; GVv1_38320 [BFT83040.1]; GVv1_00370 [BFT79245.1]; GVv1_21910 [BFT81399.1]
GH2 (3): GVv1_09480 [BFT80156.1]; GVv1_33530 (EbgA) [BFT82561.1]; GVv1_23910 [BFT81599.1]
GH3 (3): GVv1_19060 [BFT81114.1]; GVv1_16620 (NagZ) [BFT80870.1]; GVv1_31230 (BglX) [BFT82331.1]
GH4 (3): GVv1_34320 [BFT82640.1]; GVv1_00150 [BFT79223.1]; GVv1_18640 [BFT81072.1]
GH5 (2): GVv1_05030 [BFT79711.1]; GVv1_44330 [BFT83641.1]
GH8 (2): GVv1_44500 (BcsZ) [BFT83658.1]; GVv1_44580 [BFT83666.1]
GH13 (6): GVv1_22780 (fragment) [BFT81486.1]; GVv1_25940 [BFT81802.1]; GVv1_23720 (TreY) [BFT81580.1]; GVv1_29510 (AmyA) [BFT82159.1]; GVv1_04590 (TreC) [BFT79667.1]; GVv1_01420 [BFT79350.1]
GH18 (1): GVv1_18320 [BFT81040.1]
GH18+CBM5+CBM5 (1): GVv1_13730 [BFT80581.1]
GH19 (1): GVv1_17900 [BFT80998.1]
GH19+CBM73 (1): GVv1_13750 [BFT80583.1]
GH20 (1): GVv1_04630 [BFT79671.1]
GH23 (6): GVv1_38780 (MltC) [BFT83086.1]; GVv1_35340 [BFT82742.1]; GVv1_34600 (MltF) [BFT82668.1]; GVv1_13740 (IagB) [BFT80582.1]; GVv1_28000 (EmtA) [BFT82008.1]; GVv1_05960 (SltY) [BFT79804.1]
GH23+CBM50+CBM50 (1): GVv1_07900 (MltD) [BFT79998.1]
GH24 (6): GVv1_40640 [BFT83272.1]; GVv1_25560 [BFT81764.1]; GVv1_44370 (fragment) [BFT83645.1]; GVv1_17120 [BFT80920.1]; GVv1_20360 [BFT81244.1]; GVv1_35530 [BFT82761.1]
GH31 (2): GVv1_13030 [BFT80511.1]; GVv1_00630 (YicI) [BFT79271.1]
GH32 (2): GVv1_31040 [BFT82312.1]; GVv1_24050 [BFT81613.1]
GH36 (1): GVv1_41390 [BFT83347.1]
GH37 (3): GVv1_27950 (fragment) [BFT82003.1]; GVv1_44340 [BFT83642.1]; GVv1_27960 (fragment) [BFT82004.1]
GH43 (1): GVv1_06940 [BFT79902.1]
GH43+CBM91 (1): GVv1_04770 [BFT79685.1]
GH63 (1): GVv1_33570 (YgjK) [BFT82565.1]
GH65 (1): GVv1_25870 [BFT81795.1]
GH73 (1): GVv1_16360 (FlgJ) [BFT80844.1]
GH77 (1): GVv1_43870 (MalQ) [BFT83595.1]
GH88 (1): GVv1_15290 [BFT80737.1]
GH102 (1): GVv1_37700 (MltA) [BFT82978.1]
GH103 (1): GVv1_36700 (MltB) [BFT82878.1]
GH127 (1): GVv1_01260 [BFT79334.1]
GH154 (1): GVv1_15270 [BFT80735.1]
GH186 (2): GVv1_22900 [BFT81498.1]; GVv1_15990 (MdoG) [BFT80807.1]
GHnc (2): GVv1_01430 [BFT79351.1]; GVv1_00210 [BFT79229.1]
GT2 (10): GVv1_30680 (WcaA) [BFT82276.1]; GVv1_30640 (WcaE) [BFT82272.1]; GVv1_44520 (BcsA) [BFT83660.1]; GVv1_00990 [BFT79307.1]; GVv1_16000 (MdoH) [BFT80808.1]; GVv1_00860 [BFT79294.1]; GVv1_00880 [BFT79296.1]; GVv1_44120 (ArnC) [BFT83620.1]; GVv1_39020 (PgaC) [BFT83110.1]; GVv1_23850 [BFT81593.1]
GT4 (6): GVv1_30420 [BFT82250.1]; GVv1_30430 [BFT82251.1]; GVv1_00900 [BFT79298.1]; GVv1_30590 (WcaI) [BFT82267.1]; GVv1_00890 [BFT79297.1]; GVv1_30530 (WcaL) [BFT82261.1]
GT5 (1): GVv1_43950 (GlgA) [BFT83603.1]
GT9 (3): GVv1_00910 (RfaQ) [BFT79299.1]; GVv1_00920 (RfaC) [BFT79300.1]; GVv1_00930 (RfaF) [BFT79301.1]
GT19 (1): GVv1_07650 (LpxB) [BFT79973.1]
GT20 (1): GVv1_29140 (OtsA) [BFT82122.1]
GT26 (1): GVv1_45080 (WecG) [BFT83716.1]
GT28 (1): GVv1_06740 (MurG) [BFT79882.1]
GT30 (1): GVv1_00870 (WaaA) [BFT79295.1]
GT35 (4): GVv1_43880 (MalP) [BFT83596.1]; GVv1_25730 (fragment) [BFT81781.1]; GVv1_43940 (GlgP) [BFT83602.1]; GVv1_25740 (fragment) [BFT81782.1]
GT51 (4): GVv1_07340 (MrcB) [BFT79942.1]; GVv1_34290 (PbpC) [BFT82637.1]; GVv1_42020 (MtgA) [BFT83410.1]; GVv1_43660 (MrcA) [BFT83574.1]
GT56 (1): GVv1_45100 [BFT83718.1]
GT83 (1): GVv1_44090 (ArnT) [BFT83617.1]
GT84+GH189+GH94 (1): GVv1_36040 [BFT82812.1]
GT112 (1): GVv1_20230 (fragment) [BFT81231.1]
GT119 (2): GVv1_06730 (FtsW) [BFT79881.1]; GVv1_11530 (MrdB) [BFT80361.1]
GT120 (1): GVv1_45090 (WzyE) [BFT83717.1]
GT121 (1): GVv1_00980 [BFT79306.1]
GTnc (4): GVv1_17950 [BFT81003.1]; GVv1_17160 [BFT80924.1]; GVv1_30660 (WcaC) [BFT82274.1]; GVv1_01000 [BFT79308.1]
CE4 (1): GVv1_15390 (PuuE) [BFT80747.1]
CE4+GH153 (1): GVv1_39010 (PgaB) [BFT83109.1]
CE8 (1): GVv1_12400 [BFT80448.1]
CE9 (2): GVv1_41360 (Naga_2) [BFT83344.1]; GVv1_11760 (Naga_1) [BFT80384.1]
CE11 (1): GVv1_06800 (LpxC) [BFT79888.1]
CEnc (1): GVv1_18650 (ChbG) [BFT81073.1]
CBM34+GH13 (1): GVv1_08840 (MalZ) [BFT80092.1]
CBM48+GH13 (4): GVv1_43980 (GlgB) [BFT83606.1]; GVv1_23710 (Glgx_1) [BFT81579.1]; GVv1_23730 (TreZ) [BFT81581.1]; GVv1_43970 (Glgx_2) [BFT83605.1]
CBM50 (3): GVv1_37210 (NlpD) [BFT82929.1]; GVv1_38190 (ActS) [BFT83027.1]; GVv1_28730 (MepM) [BFT82081.1]